Organism: Zea mays
Source: MapMan bin assignment (PLAZA 5.0)

Genes assigned to this bin (3):
- LOC100192475 (import inner membrane translocase subunit TIM50)
- LOC100274327 (uncharacterized LOC100274327)
- Zm00001eb303860

MapMan bin: Protein translocation > mitochondrion > inner mitochondrion membrane TIM translocation system > phosphatase component Tim50
Identifier: 23.2.3.7
Parent bin: Protein translocation > mitochondrion > inner mitochondrion membrane TIM translocation system
